Organism: Thellungiella parvula
Source: PlantRegMap
Method: promoter scan with the factor's binding motif, no further support

Genes with the motif in their promoter (61):
Tp5g02450, Tp4g11320, Tp5g02440, Tp7g29700, Tp5g35440, Tp3g08660, Tp7g17950, Tp1g26910, Tp5g25780, Tp3g19070, Tp5g27800, Tp2g05090, Tp6g29320, Tp3g04770, Tp6g18380, Tp7g17840, Tp3g23130, Tp7g21990, Tp4g12860, Tp7g25970, Tp5g29180, Tp5g00720, Tp7g37640, Tp1g29240, Tp5g29190,
Tp3g07170, Tp6g38130, Tp4g21830, Tp5g28110, Tp5g32720, Tp4g29830, Tp6g28900, Tp5g01760, Tp2g09580, Tp5g21750, Tp7g27330, Tp5g13440, Tp5g29250, Tp6g23690, Tp1g10060, Tp3g03290, Tp2g26430, Tp7g14710, Tp6g01770, Tp3g16990, Tp7g23750, Tp3g09200, Tp3g19060, Tp2g19170, Tp6g01760,
Tp6g31740, Tp4g24110, Tp2g15910, Tp1g11390, Tp6g33090, Tp3g20440, Tp2g14310, Tp5g25630, Tp1g00820, Tp1g01200, Tp4g05610

Regulon: Tp1g08360 targets
